clear cell adenocarcinoma
Mus musculus, Rat Genome Database disease ontology annotations

An adenocarcinoma that derives from epithelial cells which have clear cytoplasm.

Identifier: DOID:4468
Synonyms: clear cell adenocarcinomas; malignant mesonephroma; mesonephric adenocarcinoma; mesonephroid clear cell carcinoma; water-clear cell adenocarcinoma; water-clear cell carcinoma
Parent terms: is a adenocarcinoma; is a Mesonephroma
Evidence codes: ISO sequence orthology

Genes annotated directly (4):
- Bcl2 (B cell leukemia/lymphoma 2): ISO from CTD PMID:9754764
- Cbx7 (chromobox 7): disease progression, ISO PMID:24375438
- Daxx (Fas death domain-associated protein): ISO PMID:23539629
- Trp53 (transformation related protein 53): ISO from CTD PMID:9754764
